Clusters of the STRING functional association network
Organism: Rosa chinensis

Cytochrome P450, E-class, group IV, and Cytochrome P450, E-class, group I: A0A2P6P7Z7, A0A2P6PE69, A0A2P6QR15, A0A2P6QR64, A0A2P6QXY3, A0A2P6R2F1
Mixed, incl. Response to insect, and Brassinosteroid biosynthesis: A0A2P6Q8N4, A0A2P6R1E1, A0A2P6R293, A0A2P6RAZ6, A0A2P6RE79, A0A2P6RUJ6, A0A2P6SD30, A0A2P6SD97
Mixed, incl. Cytochrome P450, E-class, group IV, and Brassinosteroid homeostasis: A0A2P6Q9E5, A0A2P6QDB8, A0A2P6QI75, A0A2P6RG49, A0A2P6SG76
Mixed, incl. Uvaol dehydrogenase activity, and Brassinosteroid biosynthesis: A0A2P6QHK9, A0A2P6QXV6, A0A2P6RP44, A0A2P6RY09, A0A2P6SA26
Monoterpene metabolic process, and Cytochrome P450, conserved site: A0A2P6P835, A0A2P6PYF5, A0A2P6Q9H9, A0A2P6R1B9, A0A2P6R2C7
Mixed, incl. Uvaol dehydrogenase activity, and Phytoalexin biosynthetic process: A0A2P6PYG4, A0A2P6QNT5, A0A2P6R0K1, A0A2P6R890, A0A2P6SMR2
Mixed, incl. Sporopollenin biosynthetic process, and Brassinosteroid homeostasis: A0A2P6P5F4, A0A2P6PT95, A0A2P6PTC3, A0A2P6Q9E9, A0A2P6Q9F5, A0A2P6Q9H5, A0A2P6QG69, A0A2P6QI69, A0A2P6QXS4, A0A2P6R1C0, A0A2P6R511, A0A2P6R517, A0A2P6SAL0, A0A2P6SII9, A0A2P6SML8, A0A2P6SMP8, A0A2P6SMQ2, A0A2P6SN43, A0A2P6SN75
Sporopollenin biosynthetic process, and Cytochrome P450, E-class, group I: A0A2P6Q9E9, A0A2P6Q9H5, A0A2P6QI69, A0A2P6R1C0, A0A2P6R517, A0A2P6SML8, A0A2P6SMQ2
Mixed, incl. Brassinosteroid homeostasis, and Sporopollenin biosynthetic process: A0A2P6P5F4, A0A2P6PTC3, A0A2P6QG69, A0A2P6SII9, A0A2P6SN43, A0A2P6SN75
Mixed, incl. (+)-Abscisic acid 8-hydroxylase activity, and Carotenoid biosynthesis: A0A2P6PBH2, A0A2P6PE67, A0A2P6PE70, A0A2P6RNH9, A0A2P6SG75
Mixed, incl. Cytochrome P450, E-class, group IV, and Brassinosteroid homeostasis: A0A2P6P7A8, A0A2P6P7C1, A0A2P6Q9G1, A0A2P6QHA6, A0A2P6R2E1, A0A2P6RN03, A0A2P6RVR9
Mixed, incl. Uvaol dehydrogenase activity, and Brassinosteroid biosynthesis: A0A2P6P3K0, A0A2P6P428, A0A2P6Q8E3, A0A2P6R2C3, A0A2P6SG79
Mixed, incl. Response to arsenic-containing substance, and Phytoalexin biosynthetic process: A0A2P6P8Q3, A0A2P6PVH2, A0A2P6QHB5, A0A2P6R0Y9, A0A2P6R870, A0A2P6RVQ4, A0A2P6SIJ7
Sporopollenin biosynthetic process, and Cytochrome P450, E-class, group I: A0A2P6P581, A0A2P6R2H0, A0A2P6RRB3, A0A2P6S6F2, A0A2P6SML6
Brassinosteroid biosynthesis, and Response to insect: A0A2P6PRC5, A0A2P6Q6Q9, A0A2P6Q6R5, A0A2P6Q6R7, A0A2P6Q9E6, A0A2P6QH92, A0A2P6QHI8, A0A2P6QTA9, A0A2P6QXJ9, A0A2P6QXL5, A0A2P6R2A6, A0A2P6R2B1, A0A2P6R2B4, A0A2P6R2C2, A0A2P6R2D0, A0A2P6R2D2, A0A2P6R2D5, A0A2P6R2G3, A0A2P6R9B6, A0A2P6RBI3, A0A2P6RM18, A0A2P6RML7, A0A2P6RXZ1, A0A2P6RYR2, A0A2P6RYS2, A0A2P6S181, A0A2P6S3S5, A0A2P6S5X4, A0A2P6SL59
Brassinosteroid biosynthesis: A0A2P6PRC5, A0A2P6Q6Q9, A0A2P6Q6R7, A0A2P6QHI8, A0A2P6QTA9, A0A2P6R2A6, A0A2P6R2B1, A0A2P6R2C2, A0A2P6R2D0, A0A2P6R2D2, A0A2P6R2D5, A0A2P6R2G3, A0A2P6RBI3, A0A2P6RYR2, A0A2P6RYS2, A0A2P6S3S5
Brassinosteroid biosynthesis: A0A2P6QTA9, A0A2P6R2A6, A0A2P6R2B1, A0A2P6R2D0, A0A2P6R2D5, A0A2P6R2G3, A0A2P6RBI3, A0A2P6RYR2, A0A2P6RYS2, A0A2P6S3S5
4,8,12-trimethyltrideca-1,3,7,11-tetraene synthase activity, and Brassinosteroid biosynthesis: A0A2P6R2B1, A0A2P6R2D0, A0A2P6RYR2, A0A2P6RYS2, A0A2P6S3S5
Brassinosteroid biosynthesis: A0A2P6R9B6, A0A2P6RM18, A0A2P6RML7, A0A2P6RXZ1, A0A2P6SL59
Mixed, incl. Ent-kaurenoate oxidase activity, and Brassinosteroid biosynthesis: A0A2P6P2E8, A0A2P6PG82, A0A2P6QG60, A0A2P6QY14, A0A2P6SLS5
Mixed, incl. Response to arsenic-containing substance, and 4,8,12-trimethyltrideca-1,3,7,11-tetraene synthase activity: A0A2P6P4Y4, A0A2P6P6U3, A0A2P6P8Q9, A0A2P6PVH7, A0A2P6PVI1, A0A2P6PVJ1, A0A2P6RKI8, A0A2P6RS08, A0A2P6RS21, A0A2P6RUL8, A0A2P6RYQ3, A0A2P6SAJ7, A0A2P6SCN2, A0A2P6SEN0, A0A2P6SET6, A0A2P6SMM1
Mixed, incl. S-glycoside metabolic process, and Jasmonic acid metabolic process: A0A2P6P4Y4, A0A2P6P6U3, A0A2P6P8Q9, A0A2P6RS08, A0A2P6RS21, A0A2P6SAJ7, A0A2P6SCN2, A0A2P6SEN0, A0A2P6SET6, A0A2P6SMM1
Mixed, incl. Jasmonic acid metabolic process, and S-glycoside metabolic process: A0A2P6P4Y4, A0A2P6P6U3, A0A2P6RS21, A0A2P6SEN0, A0A2P6SET6
Mixed, incl. Sporopollenin biosynthetic process, and S-glycoside metabolic process: A0A2P6P8Q9, A0A2P6RS08, A0A2P6SAJ7, A0A2P6SCN2, A0A2P6SMM1
Response to arsenic-containing substance, and 4,8,12-trimethyltrideca-1,3,7,11-tetraene synthase activity: A0A2P6PVH7, A0A2P6PVI1, A0A2P6PVJ1, A0A2P6RKI8, A0A2P6RUL8, A0A2P6RYQ3
Mixed, incl. Monoterpene metabolic process, and Jasmonic acid metabolic process: A0A2P6P828, A0A2P6QBI8, A0A2P6R2E3, A0A2P6RNT5, A0A2P6S6E7
Hsp70 protein, and DnaJ domain, conserved site: A0A2P6P2S2, A0A2P6PVT9, A0A2P6QWW2, A0A2P6R8Y8, A0A2P6SBE3
Mixed, incl. Sesquiterpenoid catabolic process, and Response to arsenic-containing substance: A0A2P6P3G0, A0A2P6QC69, A0A2P6S6G0, A0A2P6S6H6, A0A2P6S9X0, A0A2P6SMJ7
Mixed, incl. Response to insect, and Brassinosteroid homeostasis: A0A2P6PCC7, A0A2P6RUC7, A0A2P6SAI0, A0A2P6SD77, A0A2P6SEN1, A0A2P6SEN2
Phytoalexin biosynthetic process, and Sporopollenin biosynthetic process: A0A2P6PDA4, A0A2P6R0I6, A0A2P6RCY6, A0A2P6SGA3, A0A2P6SLW1
Mixed, incl. Sesquiterpenoid catabolic process, and Phytoalexin biosynthetic process: A0A2P6QC63, A0A2P6R0R3, A0A2P6S6G7, A0A2P6SLX6, A0A2P6SML1
Mixed, incl. Phytoalexin biosynthetic process, and Sporopollenin biosynthetic process: A0A2P6P3M1, A0A2P6P7M4, A0A2P6PD26, A0A2P6QL30, A0A2P6R285, A0A2P6SG86
ClpA/ClpB, AAA lid domain, and Heat shock protein 70kD, C-terminal domain superfamily: A0A2P6PEY1, A0A2P6PGL7, A0A2P6PIZ2, A0A2P6RA30, A0A2P6RVE6, A0A2P6SBE1
Mixed, incl. Oxidative RNA demethylation, and Regulation of growth rate: A0A2P6Q090, A0A2P6QY00, A0A2P6R0C3, A0A2P6R0J9, A0A2P6R2G2, A0A2P6RGA3
Cutin, suberine and wax biosynthesis: A0A2P6P4R5, A0A2P6P6T0, A0A2P6PY92, A0A2P6R114, A0A2P6R2V2, A0A2P6R3T7, A0A2P6R4R0, A0A2P6R5I3, A0A2P6RJC5, A0A2P6RVJ3, A0A2P6RY38, A0A2P6SC02, A0A2P6SH99, A0A2P6SHH1
Aromatase activity, and Cutin, suberine and wax biosynthesis: A0A2P6P6T0, A0A2P6RVJ3, A0A2P6RY38, A0A2P6SC02, A0A2P6SHH1
Caleosin-related, and Suberin biosynthetic process: A0A2P6R114, A0A2P6R3T7, A0A2P6R4R0, A0A2P6R5I3, A0A2P6SH99
Mixed, incl. NmrA-like domain, and Quinolinate synthetase A: A0A2P6P582, A0A2P6P5L2, A0A2P6P6C7, A0A2P6PD16, A0A2P6PPB2, A0A2P6PU41, A0A2P6PU86, A0A2P6PYP3, A0A2P6PYQ4, A0A2P6QAH1, A0A2P6QMW6
Quinolinate synthetase A, and NmrA-like domain: A0A2P6P5L2, A0A2P6PU41, A0A2P6PU86, A0A2P6PYP3, A0A2P6PYQ4
Uvaol dehydrogenase activity, and Cytochrome P450: A0A2P6P559, A0A2P6Q8D3, A0A2P6RXF3, A0A2P6SCQ4, A0A2P6SHC2
